Nitrate reduction (assimilation) in Talaromyces marneffei ATCC 18224

Class: Nitrogen metabolism. Proteins placed by automatic annotation (unreviewed entries).

Member: nitrite reductase [NAD(P)H] (EC 1.7.1.4); nitrite reductase (NADH) (EC 1.7.1.15). Genes: PMAA_068100 (B6QCR0)
  NH4(+) + 3 NAD(+) + 2 H2O = nitrite + 3 NADH + 5 H(+) [RHEA:24628]
  NH4(+) + 3 NADP(+) + 2 H2O = nitrite + 3 NADPH + 5 H(+) [RHEA:24632]
